A KEGG organism pathway
Organism: Mycolicibacillus koreensis (Prokaryotes > Bacteria > Actinomycetota > Mycolicibacillus)
Derived from the reference map by orthology, which does not show that the pathway is active here.

## Reaction sequence 1 (genes listed for only part of it)
1) D-Glucose 1-phosphate => UDP-glucose. UTP + D-Glucose 1-phosphate <=> Diphosphate + UDP-glucose (R00289, EC 2.7.7.9). Catalysed by UTP--glucose-1-phosphate uridylyltransferase: galU (MKOR_39250).
2) UDP-glucose => Amylose. UDP-glucose + Amylose <=> UDP + Amylose (R00292, EC 2.4.1.11). Catalysed by glycogen synthase: MKOR_18010.
3) From the substrate of step 1: D-Glucose 1-phosphate => ADP-glucose. ATP + D-Glucose 1-phosphate <=> Diphosphate + ADP-glucose (R00948, EC 2.7.7.27). Catalysed by glucose-1-phosphate adenylyltransferase: glgC (MKOR_00750).
4) ADP-glucose => Amylose. Reaction R02421. No gene is listed for this step.
5) Amylose <=> Starch (R02110, EC 2.4.1.18). Catalysed by 1,4-alpha-glucan branching enzyme: glgB (MKOR_08490); 1,4-alpha-glucan branching enzyme: MKOR_18000.

## Reaction sequence 2 (genes listed for only part of it)
1) D-Glucose 1-phosphate => ADP-glucose. Reaction R00948 (glgC), as in step 3 of reaction sequence 1.
2) ADP-glucose => Amylose. Reaction R02421. No gene is listed for this step.
3) Amylose => Starch. Reaction R02110 (glgB, MKOR_18000), as in step 5 of reaction sequence 1.
4) Starch => Maltodextrin. Starch + n H2O <=> (n+1) Maltodextrin (R11261, EC 3.2.1.68). Catalysed by isoamylase: glgX (MKOR_09620).
5) Maltodextrin <=> 1-alpha-D-[(1->4)-alpha-D-Glucosyl](n-1)-alpha-D-glucopyranoside (R01824, EC 5.4.99.15). Catalysed by (1->4)-alpha-D-glucan 1-alpha-D-glucosylmutase: treY (MKOR_09630).
6) 1-alpha-D-[(1->4)-alpha-D-Glucosyl](n-1)-alpha-D-glucopyranoside => alpha,alpha-Trehalose. 1-alpha-D-[(1->4)-alpha-D-Glucosyl](n-1)-alpha-D-glucopyranoside + H2O <=> alpha,alpha-Trehalose + Maltodextrin (R11256, EC 3.2.1.141). Catalysed by maltooligosyltrehalose trehalohydrolase: treZ (MKOR_09640).

## Reaction sequence 3
1) Starch => D-Glucose 1-phosphate. Starch + Orthophosphate <=> Amylose + D-Glucose 1-phosphate (R02111, EC 2.4.1.1). Catalysed by glycogen phosphorylase: glgP (MKOR_08470); 4-alpha-glucanotransferase: malQ (MKOR_02240).
2) D-Glucose 1-phosphate <=> D-Glucose 6-phosphate (R08639, EC 5.4.2.2). Catalysed by phosphoglucomutase: pgm (MKOR_18500).

## Further reactions
* D-Glucose => D-Glucose 6-phosphate. ATP + D-Glucose <=> ADP + D-Glucose 6-phosphate (R00299, EC 2.7.1.2). Catalysed by glucokinase: MKOR_23010.
* alpha,alpha-Trehalose => D-Glucose. alpha,alpha-Trehalose + H2O <=> 2 D-Glucose (R00010, EC 3.2.1.28). Catalysed by alpha,alpha-trehalase: MKOR_03580.
* D-Glucose 6-phosphate <=> D-Fructose 6-phosphate (R00771, EC 5.3.1.9). Catalysed by glucose-6-phosphate isomerase: pgi (MKOR_38910).
* UDP-glucose + D-Glucose 6-phosphate => alpha,alpha'-Trehalose 6-phosphate. UDP-glucose + alpha-D-Glucose 6-phosphate <=> UDP + alpha,alpha'-Trehalose 6-phosphate (R02737, EC 2.4.1.15). Catalysed by trehalose 6-phosphate synthase: otsA (MKOR_36290).
* alpha,alpha'-Trehalose 6-phosphate => alpha,alpha-Trehalose. alpha,alpha'-Trehalose 6-phosphate + H2O <=> alpha,alpha-Trehalose + Orthophosphate (R02778, EC 3.1.3.12). Catalysed by trehalose 6-phosphate phosphatase: otsB (MKOR_21450).
* D-Glucose 1-phosphate + ADP-glucose => alpha-Maltose 1-phosphate. ADP-glucose + D-Glucose 1-phosphate <=> ADP + alpha-Maltose 1-phosphate (R11530, EC 2.4.1.342). Catalysed by alpha-maltose-1-phosphate synthase: MKOR_00740.
* alpha-Maltose 1-phosphate => Amylose. alpha-Maltose 1-phosphate + Amylose(n) <=> Orthophosphate + Amylose(n+2) (R09994, EC 2.4.99.16). Catalysed by starch synthase (maltosyl-transferring): glgE (MKOR_08480).
* Cellulose => Cellodextrin. Cellulose + H2O <=> Cellulose + Cellodextrin (R11307, EC 3.2.1.4). Catalysed by endoglucanase: celA1 (MKOR_30250).
* Cellodextrin <=> Cellobiose (R11308, EC 3.2.1.4). Catalysed by endoglucanase: celA1.
* Starch <=> Dextrin + Maltose (R02112, EC 3.2.1.1). Catalysed by maltose alpha-D-glucosyltransferase / alpha-amylase: treS (MKOR_29960).
* Maltose => D-Glucose. Maltose + H2O <=> 2 D-Glucose (R00028, EC 3.2.1.20). Catalysed by alpha-glucosidase: aglA (MKOR_02960).
* Maltose <=> alpha,alpha-Trehalose (R01557, EC 5.4.99.16). Catalysed by maltose alpha-D-glucosyltransferase / alpha-amylase: treS.
* Maltose => D-Glucose + Amylose. Amylose + n D-Glucose <=> n Maltose (R05196, EC 2.4.1.25). Catalysed by 4-alpha-glucanotransferase: malQ.
* Maltose => alpha-Maltose 1-phosphate. ATP + Maltose <=> ADP + alpha-Maltose 1-phosphate (R09945, EC 2.7.1.175). Catalysed by maltokinase: mak (MKOR_29950).
* Maltodextrin => Maltose. Maltodextrin + H2O <=> Maltose (R11262, EC 3.2.1.1). Catalysed by maltose alpha-D-glucosyltransferase / alpha-amylase: treS.
* Sucrose => D-Glucose + D-Fructose. Sucrose + H2O <=> D-Fructose + D-Glucose (R00801, EC 3.2.1.20). Catalysed by alpha-glucosidase: aglA.
* D-Fructose => D-Fructose 6-phosphate. ATP + D-Fructose <=> ADP + D-Fructose 6-phosphate (R00760, EC 2.7.1.4). Catalysed by fructokinase: MKOR_38760.

The pathway described above: Starch and sucrose metabolism - Mycolicibacillus koreensis
KEGG pathway mkr00500
Class: Metabolism > Carbohydrate metabolism

## Modules complete in this genome
* Glycogen biosynthesis, glucose-1P => glycogen/starch (M00854)
